EMBL GEMs Kaistia granuli DSM 23481 Ko04: Other Amino Acid Metabolism
Organism: Kaistia granuli DSM 23481 Ko04
3 reactions and 3 genes.
The model file names no subsystems; reactions are grouped by the subsystem or pathway that their identifiers have in BiGG, VMH, KEGG or MetaCyc, so a group may be only a fragment of its pathway.

1. Choline dehydrogenase (CHOLD), EC 1.1.1.1
   Choline + NAD+ → Betaine aldehyde + H+ + NADH  (cytosol)
   Genes: WP_018183931.1 or WP_018184727.1

2. D amino acid oxidase (DALAOX), EC 1.4.3.3
   D-Alanine + H2O + O2 → Hydrogen peroxide + Ammonium + Pyruvate  (cytosol)
   Genes: WP_018182817.1

3. G glutamyltransferase (GTMLT), EC 2.3.2.2
   L-Alanine + Reduced glutathione → Cys-Gly + 5 L Glutamyl L alanine  (cytosol)

Genes: WP_018183931.1, WP_018184727.1, WP_018182817.1